Methionine biosynthesis in Marinilactibacillus 15R

Genome GCF_001895285.1 (Bacilli); 3 of 10 orthologous groups present.

- MetC, Cystathionine gamma-synthase (COG0626; EC 2.5.1.48): BKP56_RS04925 (WP_072694040.1, 379 aa)
- MetE, Methionine synthase II (cobalamin-independent) (COG0620; EC 2.1.1.14): BKP56_RS06645 (WP_072694363.1, 369 aa)
- MetK, S-adenosylmethionine synthetase (COG0192; EC 2.5.1.6): BKP56_RS06965 (WP_072694391.1, 396 aa)
Not found in this genome: ThrA (COG0460), MetA (COG1897), MET2 (COG2021), MET17 (COG2873), MetH1 (COG0646), MetH2 (COG1410), MetK2 (COG1812)
